# Lipid metabolism > phytosterol biosynthesis > phytosterol esterification

Organism: Lonicera japonica
Source: MapMan bin assignment (PLAZA 5.0)

Lipid metabolism > phytosterol biosynthesis > phytosterol esterification > phospholipid:sterol acyltransferase (3):
Lj1C79G2, Lj1C71G15, Lj1A78G31

Lipid metabolism > phytosterol biosynthesis > phytosterol esterification > acyl-CoA:cholesterol acyltransferase (12):
Lj1C882T6 Lj1P1239T23 Lj1P1239T28 Lj1P882T24 Lj1P882T30 Lj2P261T25 Lj5P352T36 Lj5P353T11 Lj5P354T11 Lj8A174T72 Lj8C174T11 Lj8P174T24

Identifier: 5.5.4
Parent bin: Lipid metabolism > phytosterol biosynthesis
Child terms with annotated genes: Lipid metabolism > phytosterol biosynthesis > phytosterol esterification > phospholipid:sterol acyltransferase (3); Lipid metabolism > phytosterol biosynthesis > phytosterol esterification > acyl-CoA:cholesterol acyltransferase (12)
